AGORA2 Olegusella massiliensis DSM 101849: Galactose metabolism
Organism: Olegusella massiliensis DSM 101849
3 reactions and 3 genes.
Reactions are grouped by the subsystem they have in other AGORA2 strains.

- D-Glucose 1-phosphate + H+ + UTP ⇌ Diphosphate + UDPglucose in the cytoplasm. UTP-Glucose-1-Phosphate Uridylyltransferase (EC 2.7.7.9), encoded by BN4314_RS04795.
- UDPglucose ⇌ UDP-D-galactose(2-) in the cytoplasm. UDPglucose 4-Epimerase (EC 5.1.3.2), encoded by BN4314_RS05170.
- D-Tagatose 1,6-biphosphate ⇌ Dihydroxyacetone phosphate + Glyceraldehyde 3-phosphate in the cytoplasm. Tagatose-bisphosphate aldolase (EC 4.1.2.40), encoded by BN4314_RS03480.